Heme O biosynthesis in Lentibacillus amyloliquefaciens

Class: Porphyrin-containing compound metabolism. Proteins placed by automatic annotation (unreviewed entries).

Sub-pathway: heme O from protoheme
Step 1 of 1: heme o synthase (EC 2.5.1.141). Genes: ctaB (AOX59_10705, A0A0U3W7A3), ctaB (AOX59_01310, A0A0U4FXL1)
  heme b + (2E,6E)-farnesyl diphosphate + H2O = Fe(II)-heme o + diphosphate [RHEA:28070]
